Alanine, aspartate and glutamate metabolism - Sinorhizobium numidicum
KEGG pathway enu00250
Organism: Sinorhizobium numidicum (Prokaryotes > Bacteria > Alphaproteobacteria > Sinorhizobium)
Projected from a reference pathway through KEGG orthologs, so not all of it need apply to this organism.
Class: Metabolism > Amino acid metabolism

[GABA (gamma-Aminobutyrate) shunt (module M00027, partly present)]
(1) L-Glutamate => 4-Aminobutanoate. Reaction R00261. No gene is listed for this step.
(2) 4-Aminobutanoate <=> Succinate semialdehyde. 4-Aminobutanoate + 2-Oxoglutarate <=> Succinate semialdehyde + L-Glutamate (R01648, EC 2.6.1.19). Catalysed by 4-aminobutyrate aminotransferase: PYH37_000718.
(3) Succinate semialdehyde => Succinate. Succinate semialdehyde + NAD+ + H2O <=> Succinate + NADH + H+ (R00713, EC 1.2.1.16). Catalysed by succinate-semialdehyde dehydrogenase / glutarate-semialdehyde dehydrogenase: PYH37_003915, gabD (PYH37_005824), PYH37_000717. Alternatively: Succinate semialdehyde + NADP+ + H2O <=> Succinate + NADPH + H+ (R00714, EC 1.2.1.16, 1.2.1.79). Catalysed by succinate-semialdehyde dehydrogenase / glutarate-semialdehyde dehydrogenase: PYH37_003915, gabD, PYH37_000717.

[Further reactions]
- L-Glutamate <=> Ammonia + 2-Oxoglutarate. L-Glutamate + NAD+ + H2O <=> 2-Oxoglutarate + Ammonia + NADH + H+ (R00243, EC 1.4.1.2, 1.4.1.3). Catalysed by glutamate dehydrogenase (NAD(P)+): PYH37_006051; glutamate dehydrogenase: PYH37_005789.
- L-Glutamate <=> Ammonia + 2-Oxoglutarate. L-Glutamate + NADP+ + H2O <=> 2-Oxoglutarate + Ammonia + NADPH + H+ (R00248, EC 1.4.1.13, 1.4.1.3). Catalysed by glutamate dehydrogenase (NAD(P)+): PYH37_006051; glutamate synthase (NADPH) large chain: gltB (PYH37_005369); glutamate synthase (NADPH) small chain: PYH37_005368.
- L-Glutamine + 2-Oxoglutarate => L-Glutamate. 2 L-Glutamate + NADP+ <=> L-Glutamine + 2-Oxoglutarate + NADPH + H+ (R00114, EC 1.4.1.13). Catalysed by glutamate synthase (NADPH) large chain: gltB; glutamate synthase (NADPH) small chain: PYH37_005368.
- L-Glutamate => L-Glutamine. ATP + L-Glutamate + Ammonia <=> ADP + Orthophosphate + L-Glutamine (R00253, EC 6.3.1.2). Catalysed by glutamine synthetase: PYH37_002920, glnA (PYH37_004014), PYH37_004684, glnA (PYH37_000083), PYH37_001566.
- L-Glutamine => Ammonia + L-Glutamate. L-Glutamine + H2O <=> L-Glutamate + Ammonia (R00256, EC 3.5.1.2, 6.3.5.5). Catalysed by glutaminase: PYH37_004171; carbamoyl-phosphate synthase large subunit: carB (PYH37_004092), PYH37_001063; carbamoyl-phosphate synthase small subunit: carA (PYH37_004790); phosphoribosylformylglycinamidine synthase subunit PurQ / glutaminase: purQ (PYH37_004157).
- L-Glutamine => Carbamoyl phosphate. 2 ATP + L-Glutamine + HCO3- + H2O <=> 2 ADP + Orthophosphate + L-Glutamate + Carbamoyl phosphate (R00575, EC 6.3.5.5). Catalysed by carbamoyl-phosphate synthase large subunit: carB, PYH37_001063; carbamoyl-phosphate synthase small subunit: carA.
- L-Glutamine => D-Glucosamine 6-phosphate. L-Glutamine + D-Fructose 6-phosphate <=> L-Glutamate + D-Glucosamine 6-phosphate (R00768, EC 2.6.1.16). Catalysed by glutamine---fructose-6-phosphate transaminase (isomerizing): PYH37_002389, glmS (PYH37_004004), glmS (PYH37_006218).
- L-Glutamine => 5-Phosphoribosylamine. 5-Phosphoribosylamine + Diphosphate + L-Glutamate <=> L-Glutamine + 5-Phospho-alpha-D-ribose 1-diphosphate + H2O (R01072, EC 2.4.2.14). Catalysed by amidophosphoribosyltransferase: purF (PYH37_003366).
- (S)-1-Pyrroline-5-carboxylate <=> L-Glutamate. (S)-1-Pyrroline-5-carboxylate + NAD+ + 2 H2O <=> L-Glutamate + NADH + H+ (R00707, EC 1.2.1.88). Catalysed by RHH-type transcriptional regulator, proline utilization regulon repressor / proline dehydrogenase / delta 1-pyrroline-5-carboxylate dehydrogenase: putA (PYH37_002678).
- (S)-1-Pyrroline-5-carboxylate <=> L-Glutamate. (S)-1-Pyrroline-5-carboxylate + NADP+ + 2 H2O <=> L-Glutamate + NADPH + H+ (R00708, EC 1.2.1.88). Catalysed by RHH-type transcriptional regulator, proline utilization regulon repressor / proline dehydrogenase / delta 1-pyrroline-5-carboxylate dehydrogenase: putA.
- Pyruvate => L-Alanine. L-Alanine + NAD+ + H2O <=> Pyruvate + Ammonia + NADH + H+ (R00396, EC 1.4.1.1). Catalysed by alanine dehydrogenase: ald (PYH37_004031), PYH37_000048.
- L-Alanine => Pyruvate. L-Alanine + Glyoxylate <=> Pyruvate + Glycine (R00369, EC 2.6.1.44). Catalysed by alanine-glyoxylate transaminase / serine-glyoxylate transaminase / serine-pyruvate transaminase: PYH37_000575.
- L-Aspartate <=> Oxaloacetate. L-Aspartate + 2-Oxoglutarate <=> Oxaloacetate + L-Glutamate (R00355, EC 2.6.1.1). Catalysed by aspartate aminotransferase: PYH37_004794, PYH37_005763, PYH37_006201, PYH37_006289.
- L-Aspartate => Oxaloacetate. L-Aspartate + H2O + Oxygen <=> Oxaloacetate + Ammonia + Hydrogen peroxide (R00357, EC 1.4.3.16). Catalysed by L-aspartate oxidase: PYH37_003339.
- L-Aspartate <=> D-Aspartate (R00491, EC 5.1.1.13). Catalysed by aspartate racemase: PYH37_004533.
- L-Aspartate <=> L-Asparagine. ATP + L-Aspartate + L-Glutamine + H2O <=> AMP + Diphosphate + L-Asparagine + L-Glutamate (R00578, EC 6.3.5.4). Catalysed by asparagine synthase (glutamine-hydrolysing): asnB (PYH37_000234), asnB (PYH37_000364), asnB (PYH37_006193).
- L-Aspartate => N6-(1,2-Dicarboxyethyl)-AMP. GTP + IMP + L-Aspartate <=> GDP + Orthophosphate + N6-(1,2-Dicarboxyethyl)-AMP (R01135, EC 6.3.4.4). Catalysed by adenylosuccinate synthase: PYH37_005280, PYH37_002134.
- N6-(1,2-Dicarboxyethyl)-AMP => Fumarate. N6-(1,2-Dicarboxyethyl)-AMP <=> Fumarate + AMP (R01083, EC 4.3.2.2). Catalysed by adenylosuccinate lyase: purB (PYH37_004150).
- L-Aspartate => N-Carbamoyl-L-aspartate. Carbamoyl phosphate + L-Aspartate <=> Orthophosphate + N-Carbamoyl-L-aspartate (R01397, EC 2.1.3.2). Catalysed by aspartate carbamoyltransferase catalytic subunit: PYH37_003549.
- L-Aspartate => N-(L-Arginino)succinate. ATP + L-Citrulline + L-Aspartate <=> AMP + Diphosphate + N-(L-Arginino)succinate (R01954, EC 6.3.4.5). Catalysed by argininosuccinate synthase: PYH37_005724.
- N-(L-Arginino)succinate => Fumarate. N-(L-Arginino)succinate <=> Fumarate + L-Arginine (R01086, EC 4.3.2.1). Catalysed by argininosuccinate lyase: argH (PYH37_005146).
